Lipoprotein biosynthesis (signal peptide cleavage) in Deinococcus indicus

Class: Protein modification. Proteins placed by automatic annotation (unreviewed entries).

Other members. Genes: lspA (CBQ26_18430, A0A246BEW0)
